L-homocysteine biosynthesis in Alistipes timonensis JC136

Class: Amino-acid biosynthesis. Proteins placed by automatic annotation (unreviewed entries).

Sub-pathway: L-homocysteine from S-adenosyl-L-homocysteine
Step 1 of 1: adenosylhomocysteinase (EC 3.13.2.1). Genes: ahcY (SAMN05444145_102227, A0A1H3ZIH3)
  S-adenosyl-L-homocysteine + H2O = L-homocysteine + adenosine [RHEA:21708]
